Staphylococcus aureus 2288
==========================

Carbohydrate-active enzymes of this genome, by CAZy family (locus or protein name [GenBank protein]).
Taxonomy ID: 1280
Lineage: cellular organisms; Bacteria; Bacillati; Bacillota; Bacilli; Caryophanales; Staphylococcaceae; Staphylococcus
Glycoside Hydrolases (GH) in 11 proteins; GlycosylTransferases (GT) in 21 proteins; Carbohydrate Esterases (CE) in 2 proteins; Carbohydrate-Binding Modules (CBM) in 6 proteins

GH1
  SA2288_01779 (LacG) [QBP96880.1]
  SA2288_00218 (BglA) [QBP95177.1]
GH13
  SA2288_01239 (MalA) [QBP96297.1]
  SA2288_00380 [QBP95350.1]
GH32
  SA2288_01655 (ScrB) [QBP96748.1]
GH73
  SA2288_01863 (LytA) [QBP96982.1]
  SA2288_00818 (AtL) [QBP95831.1]
GH170
  SA2288_02293 [QBP95106.1]
GHnc
  SA2288_02080 (IsaA) [QBP97229.1]
  SA2288_01615 [QBP96692.1]
  SA2288_01698 (SceD) [QBP96797.1]
GT2
  SA2288_02165 (IcaA) [QBP97314.1]
  SA2288_02075 (CrtQ) [QBP97223.1]
  SA2288_00592 [QBP95576.1]
  SA2288_00533 (TagX) [QBP95514.1]
  SA2288_00211 [QBP95170.1]
GT4
  SA2288_02149 [QBP97300.1]
  SA2288_00464 [QBP95437.1]
  SA2288_01168 [QBP96198.1]
  SA2288_00094 [QBP95046.1]
  SA2288_00463 [QBP95436.1]
  SA2288_00124 [QBP95078.1]
GT8
  SA2288_02148 [QBP97299.1]
GT26
  SA2288_00529 (TagA) [QBP95510.1]
GT28
  SA2288_00786 (UgtP) [QBP95797.1]
  SA2288_01134 (MurG) [QBP96161.1]
GT51
  SA2288_03031 (MgT) [QBP96618.1]
  SA2288_01428 [QBP96490.1]
  SA2288_01161 (Pbp2) [QBP96191.1]
GT119
  SA2288_00868 [QBP95887.1]
  SA2288_01689 [QBP96787.1]
GTnc
  SA2288_02275 (Cap8H) [QBP95074.1]
CE4
  SA2288_02166 [QBP97316.1]
CE9
  SA2288_00589 [QBP95573.1]
CBM50
  SA2288_01188 (EbpS) [QBP96217.1]
  SA2288_00981 (LytN) [QBP96009.1]
  SA2288_00076 [QBP95027.1]
  SA2288_00641 [QBP95623.1]
CBM50+CBM50
  SA2288_00557 [QBP95537.1]
CBM50+CBM50+CBM50
  SA2288_00371 (Sle1) [QBP95340.1]